Protein homeostasis > ubiquitin-proteasome system > ubiquitin-fold protein conjugation > SUMO conjugation (sumoylation) > SUMO activating E1 heterodimer
Physcomitrium patens, MapMan bin assignment (MapMan store resource 542)

Identifier: 19.2.2.2.2
Parent bin: Protein homeostasis > ubiquitin-proteasome system > ubiquitin-fold protein conjugation > SUMO conjugation (sumoylation)
Child terms with annotated genes: Protein homeostasis > ubiquitin-proteasome system > ubiquitin-fold protein conjugation > SUMO conjugation (sumoylation) > SUMO activating E1 heterodimer > small component SAE1 (1); Protein homeostasis > ubiquitin-proteasome system > ubiquitin-fold protein conjugation > SUMO conjugation (sumoylation) > SUMO activating E1 heterodimer > large component SAE2 (2)

Protein homeostasis > ubiquitin-proteasome system > ubiquitin-fold protein conjugation > SUMO conjugation (sumoylation) > SUMO activating E1 heterodimer > small component SAE1 (1):
pp3c21_6470v3.1

Protein homeostasis > ubiquitin-proteasome system > ubiquitin-fold protein conjugation > SUMO conjugation (sumoylation) > SUMO activating E1 heterodimer > large component SAE2 (2):
pp3c27_1900v3.1 pp3c16_16590v3.1
